Organism: Ceratophyllum demersum
Source: MapMan bin assignment (PLAZA 5.0)

Genes assigned to this bin (2):
- CDE08G0551
- CDE08G1113

MapMan bin: Vesicle trafficking > endocytic trafficking > Retromer-mediated protein recycling > Retromer complex > component VPS26
Identifier: 22.4.2.1.3
Parent bin: Vesicle trafficking > endocytic trafficking > Retromer-mediated protein recycling > Retromer complex
